1-deoxy-D-xylulose 5-phosphate biosynthesis in Streptomyces jumonjinensis

Class: Metabolic intermediate biosynthesis. Proteins placed by automatic annotation (unreviewed entries).

Sub-pathway: 1-deoxy-D-xylulose 5-phosphate from D-glyceraldehyde 3-phosphate and pyruvate
Step 1 of 1: 1-deoxy-D-xylulose-5-phosphate synthase (EC 2.2.1.7). Genes: dxs (FF041_19840, A0A646KJD7), dxs (FF041_28375, A0A646KSG3)
  D-glyceraldehyde 3-phosphate + pyruvate + H(+) = 1-deoxy-D-xylulose 5-phosphate + CO2 [RHEA:12605]
